Organism: Dichomitus squalens. Proteins placed by automatic annotation (unreviewed entries).

Member: pyridoxal 5'-phosphate synthase (glutamine hydrolyzing) (EC 4.3.3.6). Genes: BD310DRAFT_33764 (A0A4Q9PCH8)
  aldehydo-D-ribose 5-phosphate + D-glyceraldehyde 3-phosphate + L-glutamine = pyridoxal 5'-phosphate + L-glutamate + phosphate + 3 H2O + H(+) [RHEA:31507]

Pathway: pyridoxal 5'-phosphate biosynthesis (cofactor biosynthesis) in Dichomitus squalens.
